Organism: Devosia soli. Proteins placed by automatic annotation (unreviewed entries).

Sub-pathway: pyridoxal 5'-phosphate from pyridoxine 5'-phosphate
Step 1 of 1: pyridoxal 5'-phosphate synthase (EC 1.4.3.5). Genes: pdxH (GGR20_002799, A0A7W6NCJ8)
  pyridoxine 5'-phosphate + O2 = pyridoxal 5'-phosphate + H2O2 [RHEA:15149]
  pyridoxamine 5'-phosphate + O2 + H2O = pyridoxal 5'-phosphate + H2O2 + NH4(+) [RHEA:15817]

Pathway: pyridoxal 5'-phosphate salvage (cofactor metabolism) in Devosia soli.
